One subsystem of Gut microbiome atlas model msp_2011, a genome-scale metabolic model of unclassified Bacteroidales (metagenomic species pangenome msp_2011): 8 reactions.
The model file names no subsystems; reactions are grouped by the subsystem or pathway that their identifiers have in BiGG, VMH, KEGG or MetaCyc, so a group may be only a fragment of its pathway.

- H2O + GTP -> Formamidopyrimidine nucleoside triphosphate in the cytosol. GTP 7,8-8,9-dihydrolase (EC 3.5.4.16), no gene assigned.
- H2O + Formamidopyrimidine nucleoside triphosphate <-> Formate + H+ + 2,5-Diaminopyrimidine nucleoside triphosphate in the cytosol. Formamidopyrimidine nucleoside triphosphate 7,8-8,9-dihydrolase (EC 3.5.4.16), no gene assigned.
- 2,5-Diaminopyrimidine nucleoside triphosphate <-> 2,5-Diamino-6-(5'-triphosphoryl-3',4'-trihydroxy-2'-oxopentyl)- amino-4-oxopyrimidine in the cytosol. GTP 7,8-8,9-dihydrolase (EC 3.5.4.16, 6.-.-.-), no gene assigned.
- 2,5-Diamino-6-(5'-triphosphoryl-3',4'-trihydroxy-2'-oxopentyl)- amino-4-oxopyrimidine -> H2O + 7,8-Dihydroneopterin 3'-triphosphate in the cytosol. 2-Amino-4-hydroxy-6-(erythro-1,2,3-trihydroxypropyl) (EC 3.5.4.16), no gene assigned.
- 7,8-Dihydroneopterin 3'-triphosphate <-> H+ + Triphosphate + 6-Pyruvoyltetrahydropterin in the cytosol. 2-Amino-4-hydroxy-6-(erythro-1,2,3-trihydroxypropyl) (EC 4.2.3.12), no gene assigned.
- 3 H2O + 7,8-Dihydroneopterin 3'-triphosphate -> 3 Phosphate + 3 H+ + Dihydroneopterin in the cytosol. 2-Amino-4-hydroxy-6-(erythro-1,2,3-trihydroxypropyl) (EC 3.1.3.1), no gene assigned.
- ATP + 6-hydroxymethyl dihydropterin -> AMP + 2-Amino-4-hydroxy-6-hydroxymethyl-7-8-dihydropteridinediphosphate in the cytosol. ATP:2-amino-4-hydroxy-6-hydroxymethyl-7,8-dihydropteridine (EC 2.7.6.3), no gene assigned.
- ADC -> Pyruvate + H+ + ABEE in the cytosol. 4-amino-4-deoxychorismate pyruvate-lyase (EC 4.1.3.38), no gene assigned.

Subsystem: Folate biosynthesis